Organism: Aegilops tauschii
Source: MapMan bin assignment (PLAZA 5.0)

Genes assigned to this bin (6):
AET3Gv20295400, AET1Gv20309600, AET5Gv21142600, AET1Gv20478900, AET3Gv20393300, AET1Gv20193800

MapMan bin: Protein modification > phosphorylation > CMGC protein kinase superfamily > protein kinase (GSK)
Identifier: 18.4.3.4
Parent bin: Protein modification > phosphorylation > CMGC protein kinase superfamily
